Phosphatidylglycerol biosynthesis in Rickettsia monacensis

Class: Phospholipid metabolism. Proteins placed by automatic annotation (unreviewed entries).

Sub-pathway: phosphatidylglycerol from CDP-diacylglycerol
Step 2 of 2: phosphatidylglycerophosphatase (EC 3.1.3.27). Genes: pgpA (RMONA_03125, A0A0B7J3L5)
  a 1,2-diacyl-sn-glycero-3-phospho-(1'-sn-glycero-3'-phosphate) + H2O = a 1,2-diacyl-sn-glycero-3-phospho-(1'-sn-glycerol) + phosphate [RHEA:33751]
